Defb3
Organism: Rattus norvegicus
Protein name: Beta-defensin 3

Receptors in cell-cell communication lists:
- Ccr6: listed by ConnectomeDB2025; inferred from the human pair; PMID 11714836, 10521347, 20483750
- Tlr4 (Toll-like receptor 4): listed by ConnectomeDB2025; inferred from the human pair; PMID 12411706